Organism: Rarobacter faecitabidus. Proteins placed by automatic annotation (unreviewed entries).

Sub-pathway: L-homocysteine from O-succinyl-L-homoserine
Step 1 of 1. Genes: metZ (FB461_2027, A0A542ZE96)
  O-succinyl-L-homoserine + hydrogen sulfide = L-homocysteine + succinate [RHEA:27826]

Sub-pathway: L-homoserine from L-aspartate
Step 1 of 3: aspartate kinase (EC 2.7.2.4). Genes: FB461_0037 (A0A542ZT95)
  L-aspartate + ATP = 4-phospho-L-aspartate + ADP [RHEA:23776]
Step 2 of 3: aspartate-semialdehyde dehydrogenase (EC 1.2.1.11). Genes: asd (FB461_0038, A0A542ZTI4)
  L-aspartate 4-semialdehyde + phosphate + NADP(+) = 4-phospho-L-aspartate + NADPH + H(+) [RHEA:24284]
Step 3 of 3: homoserine dehydrogenase (EC 1.1.1.3). Genes: FB461_1481 (A0A542ZXC1)
  L-homoserine + NAD(+) = L-aspartate 4-semialdehyde + NADH + H(+) [RHEA:15757]
  L-homoserine + NADP(+) = L-aspartate 4-semialdehyde + NADPH + H(+) [RHEA:15761]

Sub-pathway: L-methionine from L-homocysteine (MetE route)
Step 1 of 1: 5-methyltetrahydropteroyltriglutamate--homocysteine S-methyltransferase (EC 2.1.1.14). Genes: metE (FB461_2337, A0A542ZA69)
  5-methyltetrahydropteroyltri-L-glutamate + L-homocysteine = tetrahydropteroyltri-L-glutamate + L-methionine [RHEA:21196]

Sub-pathway: O-acetyl-L-homoserine from L-homoserine
Step 1 of 1: homoserine O-acetyltransferase (EC 2.3.1.31). Genes: metXA (FB461_0132, A0A542ZTI3)
  L-homoserine + acetyl-CoA = O-acetyl-L-homoserine + CoA [RHEA:13701]

Pathway: L-methionine biosynthesis via de novo pathway (amino-acid biosynthesis) in Rarobacter faecitabidus.
